Isomerases: racemases and epimerases (EC 5.1) in the metabolic network seed_Seed71421_1 of Haemophilus influenzae (strain ATCC 51907 / DSM 11121 / KW20 / Rd)

- glutamate racemase (rxn00193): D-glutamate <=> L-glutamate [cytoplasm]. Genes: peg.1653. EC 5.1.1.3
- L-ribulose-5-phosphate 4-epimerase (rxn04082): D-xylulose 5-phosphate <=> L-ribulose 5-phosphate [cytoplasm]. Genes: peg.987. EC 5.1.3.4
- D-Ribulose-5-phosphate 3-epimerase (rxn01116): D-ribulose 5-phosphate <=> D-xylulose 5-phosphate [cytoplasm]. Genes: peg.536. EC 5.1.3.1
- D-glucose 1-epimerase (rxn01171): beta-D-glucose <=> D-glucose [cytoplasm]. Genes: peg.786. EC 5.1.3.3
- ADP-D-glycero-D-manno-heptose 6-epimerase (rxn03511): ADP-D-glycero-beta-D-manno-heptose <=> ADP-L-glycero-beta-D-manno-heptose [cytoplasm]. Genes: peg.1070. EC 5.1.3.20
- dTDP-4-dehydro-6-deoxy-D-glucose 3,5-epimerase (rxn02000): dTDP-4-dehydro-beta-L-rhamnose <=> dTDP-4-dehydro-6-deoxy-alpha-D-glucose [cytoplasm]. EC 5.1.3.13
- UDP-N-acetyl-D-glucosamine 4-epimerase (rxn00295): UDP-N-acetyl-alpha-D-galactosamine <=> UDP-N-acetyl-alpha-D-glucosamine [cytoplasm]. Genes: peg.328. EC 5.1.3.2, 5.1.3.7
- UDP-glucose 4-epimerase (rxn00214): UDP-alpha-D-galactose <=> UDP-alpha-D-glucose [cytoplasm]. Genes: peg.328. EC 5.1.3.2
- N-Acetyl-D-glucosamine 6-phosphate 2-epimerase (rxn01506): N-acetyl-D-mannosamine 6-phosphate <=> N-acetyl-beta-D-glucosamine 6-phosphate + 2 H(+) [cytoplasm]. Genes: peg.136. EC 5.1.3.9
- alanine racemase (rxn00283): D-alanine <=> L-alanine [cytoplasm]. Genes: peg.1497. EC 5.1.1.1
- LL-2,6-Diaminoheptanedioate 2-epimerase (rxn01974): meso-2,6-diaminopimelate <=> (2S,6S)-2,6-diaminopimelate [cytoplasm]. Genes: peg.718. EC 5.1.1.7
